Vesicle trafficking > post-Golgi trafficking > target membrane fusion
Triticum aestivum, MapMan bin assignment (PLAZA 5.0)

Identifier: 22.3.5
Parent bin: Vesicle trafficking > post-Golgi trafficking
Child terms with annotated genes: Vesicle trafficking > post-Golgi trafficking > target membrane fusion > membrane fusion complexes (159); Vesicle trafficking > post-Golgi trafficking > target membrane fusion > regulation (19)

Vesicle trafficking > post-Golgi trafficking > target membrane fusion > membrane fusion complexes (159):
LOC123058880 LOC123095607 LOC123119529 LOC123067018 LOC123044047 LOC123089527 LOC123070413 LOC123078402 LOC123046040 TraesCS2B03G0237400 LOC123112106 LOC123182830 TraesCS2A03G0375600 LOC123058347 LOC123128113 LOC123051926 LOC123114602 LOC123135773 LOC123052473 LOC123097389 LOC123160117 LOC123167831 LOC123103881 LOC123096037 LOC123188106
LOC123065400 LOC123052815 LOC123078397 TraesCS3B03G0443500 LOC123188054 LOC123062713 LOC123059548 LOC123137903 LOC123041150 LOC100682516 LOC123044440 LOC123069003 LOC123160695 LOC123105328 LOC101290618 LOC123092037 LOC123131840 LOC123180283 TraesCS4A03G1082200 LOC123044945 LOC123188404 LOC123145203 LOC123182968 LOC123075087 LOC123130568
LOC123088278 LOC123044646 LOC123081585 LOC123119835 LOC123154668 LOC123080873 TraesCS2D03G0168400 LOC123153190 LOC123052189 LOC123093268 LOC123060652 LOC123159092 TraesCS6A03G0350800 LOC123168979 LOC123146219 LOC123094615 LOC101290617 LOC123156394 LOC123144463 LOC123096411 LOC123072709 LOC123087368 LOC123056733 LOC123134094 LOC123164158
LOC123139912 LOC123061759 LOC123150490 LOC101290615 LOC123159901 TraesCS1D03G0486600 LOC123169271 LOC123077533 LOC123085060 TraesCS4B03G0146900 LOC123142099 LOC123086944 TraesCS5D03G0958500 LOC123119024 LOC123121329 LOC123105493 LOC123053919 TraesCS7A03G0424100 LOC123141408 LOC123060461 LOC123069452 LOC123052518 LOC123063561 TraesCS6A03G1001000 LOC123116092
LOC123092993 LOC123182831 LOC123149703 LOC123071531 TraesCS7A03G0792500 LOC123113611 LOC123149704 LOC101290637 LOC123162112 LOC123172960 TraesCS7D03G0100500 LOC123136542 LOC123063563 TraesCS1A03G0215300 TraesCS3D03G0146800 LOC123091032 LOC123136004 LOC123127941 LOC123152473 LOC123060822 LOC123110834 LOC123044324 LOC123100276 LOC123086591 LOC123157199
LOC123072693 LOC123080893 LOC123142906 LOC123137691 LOC123147686 LOC123113589 LOC123105345 LOC123098277 LOC123132017 LOC123167958 LOC123107164 LOC123131254 TraesCS5D03G1016800 LOC123102646 LOC123110518 LOC123189812 LOC123065305 LOC123077896 LOC123165801 LOC123142915 LOC123141328 LOC123101923 LOC123078049 LOC123086093 LOC542911
LOC123134920 LOC123052303 LOC123145034 LOC123066036 LOC123078855 LOC123102345 LOC123113791 LOC123115567 LOC123060977

Vesicle trafficking > post-Golgi trafficking > target membrane fusion > regulation (19):
LOC123043515, LOC123045081, LOC123046305, LOC123051384, LOC123052920, LOC123054163, LOC123063420, LOC123127615, LOC123137359, LOC123140444, LOC123144711, LOC123154972, LOC123161876, LOC123162009, LOC123168734, LOC123182658, LOC123187332, LOC123188877, LOC123190054
